Nitrogen metabolism - Pectinophora gossypiella (pink bollworm)
KEGG pathway pgw00910
Organism: Pectinophora gossypiella (pink bollworm) (Eukaryotes > Animals > Insects > Lepidoptera)
Derived from the reference map by orthology, which does not show that the pathway is active here.
Class: Metabolism > Energy metabolism

Reactions
- Ammonia => L-Glutamine. ATP + L-Glutamate + Ammonia <=> ADP + Orthophosphate + L-Glutamine (R00253, EC 6.3.1.2). Catalysed by glutamine synthetase: 126366876, 126367666, 126367667, Gs2 (126379808).
- L-Glutamate <=> Ammonia. L-Glutamate + NAD+ + H2O <=> 2-Oxoglutarate + Ammonia + NADH + H+ (R00243, EC 1.4.1.3). Catalysed by glutamate dehydrogenase (NAD(P)+): Gdh (126370063), 126370281, 126370363.
- L-Glutamate <=> Ammonia. L-Glutamate + NADP+ + H2O <=> 2-Oxoglutarate + Ammonia + NADPH + H+ (R00248, EC 1.4.1.3). Catalysed by glutamate dehydrogenase (NAD(P)+): Gdh, 126370281, 126370363.
- L-Glutamine => L-Glutamate. 2 L-Glutamate + NAD+ <=> L-Glutamine + 2-Oxoglutarate + NADH + H+ (R00093, EC 1.4.1.14). Catalysed by glutamate synthase (NADH): Gogat (126367002).
- CO2 => HCO3-. HCO3- + H+ <=> CO2 + H2O (R10092, EC 4.2.1.1). Catalysed by carbonic anhydrase: CAH9 (126369694), CAH3 (126369699), 126369846, CAH1 (126377265); carbonic anhydrase: CAHbeta (126381913); carbonic anhydrase: 126369993; carbonic anhydrase 4: 126369821.
